MapMan bin: Multi-process regulation > phosphatidylinositol and inositol phosphate system > biosynthesis > myo-inositol-1-phosphate synthase (MIPS)
Species: Vanilla planifolia
Database: MapMan bin assignment (PLAZA 5.0)
Identifier: 27.5.1.3
Parent bin: Multi-process regulation > phosphatidylinositol and inositol phosphate system > biosynthesis

Genes assigned to this bin (1):
- HPP92_019113
